DTTP biosynthesis in Bipolaris maydis C5

Class: Pyrimidine metabolism. Proteins placed by automatic annotation (unreviewed entries).

Member: thymidylate synthase (EC 2.1.1.45). Genes: COCHEDRAFT_1111034 (M2SS83)
  dUMP + (6R)-5,10-methylene-5,6,7,8-tetrahydrofolate = 7,8-dihydrofolate + dTMP [RHEA:12104]
